# Base excision repair - Apis florea (little honeybee)
KEGG pathway aflr03410
Organism: Apis florea (little honeybee) (Eukaryotes > Animals > Insects > Hymenoptera)
Genes are placed on KEGG's reference pathway by orthology. The organism may not use every step.
Class: Genetic Information Processing > Replication and repair

Base excision repair (BER) is the predominant DNA damage repair pathway for the processing of small base lesions, derived from oxidation and alkylation damages. BER is normally defined as DNA repair initiated by lesion-specific DNA glycosylases and completed by either of the two sub-pathways: short-patch BER where only one nucleotide is replaced and long-patch BER where 2-13 nucleotides are replaced. Each sub-pathway of BER relies on the formation of protein complexes that assemble at the site of the DNA lesion and facilitate repair in a coordinated fashion. This process of complex formation appears to provide an increase in specificity and efficiency to the BER pathway, thereby facilitating the maintenance of genome integrity by preventing the accumulation of highly toxic repair intermediates.

## Genes
  DNApol-epsilon255 (100870961): LOW QUALITY PROTEIN: DNA polymerase epsilon catalytic subunit 1 [K02324; EC 2.7.7.7]
  DNApol-epsilon58 (100865633): DNA polymerase epsilon subunit 2 isoform X1 [K02325; EC 2.7.7.7]
  Chrac-14 (100868609): DNA polymerase epsilon subunit 3 [K02326; EC 2.7.7.7]
  PolD1 (100867527): DNA polymerase delta catalytic subunit isoform X1 [K02327; EC 2.7.7.7]
  100868758: DNA polymerase delta small subunit-like [K02328]
  100867664: LOW QUALITY PROTEIN: DNA polymerase beta [K02330; EC 2.7.7.7, 4.2.99.-]
  tam (100869315): DNA polymerase subunit gamma-1, mitochondrial [K02332; EC 2.7.7.7]
  DNApol-gamma35 (100863565): DNA polymerase gamma 2 [K02333]
  100864354: DNA polymerase delta subunit 3 [K03504]
  PolE4 (100866939): DNA polymerase epsilon subunit 4 [K03506; EC 2.7.7.7]
  100871953: uncharacterized protein LOC100871953 [K03652; EC 3.2.2.21]
  Ogg1 (100865004): N-glycosylase/DNA lyase [K03660; EC 3.2.2.-, 4.2.99.18]
  Fen1 (100866524): flap endonuclease-1 [K04799; EC 3.1.-.-]
  PCNA (100868220): proliferating cell nuclear antigen [K04802]
  105737417: poly(ADP-ribose) glycohydrolase isoform X2 [K07759; EC 3.2.1.143]
  PNKP (100863647): uncharacterized protein F21D5.5 isoform X1 [K08073; EC 3.1.3.32, 2.7.1.78]
  DNAlig1 (100870560): LOW QUALITY PROTEIN: DNA ligase 1 [K10747; EC 6.5.1.1, 6.5.1.6, 6.5.1.7]
  Gnf1 (105736301): replication factor C subunit 1 [K10754]
  100869339: replication factor C subunit 4 [K10755]
  RfC4 (100870416): LOW QUALITY PROTEIN: replication factor C subunit 2-like [K10755]
  RfC38 (100864843): LOW QUALITY PROTEIN: replication factor C subunit 3 [K10756]
  RfC3 (100869700): replication factor C subunit 5 isoform X3 [K10756]
  Rrp1 (100865343): LOW QUALITY PROTEIN: uncharacterized protein LOC100865343 [K10771; EC 3.1.11.2]
  Nthl1 (100872516): endonuclease III-like protein 1 [K10773; EC 3.2.2.-, 4.2.99.18]
  DNAlig3 (100868206): LOW QUALITY PROTEIN: DNA ligase 3 [K10776; EC 6.5.1.1]
  Smug (100872138): single-strand selective monofunctional uracil DNA glycosylase [K10800; EC 3.2.2.-]
  100871828: high mobility group protein DSP1 [K10802]
  XRCC1 (100864316): DNA-repair protein XRCC1 [K10803]
  gkt (100868502): tyrosyl-DNA phosphodiesterase 1 [K10862; EC 3.1.4.-]
  Aptx (100864058): aprataxin isoform X2 [K10863; EC 3.6.1.70, 3.6.1.71, 3.6.1.72]
  100869247: ADP-ribose glycohydrolase ARH3 [K11687; EC 3.2.1.143]
  100870100: G/T mismatch-specific thymine DNA glycosylase-like [K20813; EC 3.2.2.29]
  Parp1 (100867047): poly [ADP-ribose] polymerase [K24070; EC 2.4.2.30]
